Catabolism of salicylate esters (SalDE Operon activation) (SMP0646796)

Organism: [Bacteroides] pectinophilus ATCC 43243
Category: Metabolite Pathway / Metabolic
Propagated by homology from SMP0290494

Proteins
ClpX; RpoA

Genes in the diagram
clpX, rpoA, rpoZ, rpoB, BACPEC_02990, secD, secY, secE, BACPEC_01626, BACPEC_02886

Compounds and other labels in the diagram
Ethanol; Ethyl salicylate; Promoter; Salicylic acid; Water

Summary
The salDE operon in Acinetobacter sp. strain ADP1 plays a critical role in the catabolism of ethyl salicylate, enabling the bacterium to utilize this aromatic ester as a carbon source. The operon is induced by the presence of ethyl salicylate through the action of the Arer protein, an aromatic-responsive transcriptional regulator. When ethyl salicylate is present in the environment, it binds to Arer, causing a conformational change that allows Arer to activate the transcription of the salDE operon. The operon encodes two key proteins: SalD, a transporter responsible for the uptake of ethyl salicylate into the cell, and SalE, an esterase that hydrolyzes ethyl salicylate into salicylate and ethanol. The salicylate produced by SalE serves as a critical inducer for the salAR operon, which encodes enzymes that further metabolize salicylate into catechol and ultimately feeding into the TCA cycle for energy production. Thus, the salDE operon acts as a crucial link between the transport and initial breakdown of ethyl salicylate and the activation of downstream metabolic pathways, enabling the bacterium to efficiently degrade and utilize this aromatic compound. The regulatory role of Arer ensures that the operon is expressed only when ethyl salicylate is available, optimizing the cell's metabolic response to environmental conditions.